A KEGG organism pathway
Organism: Bos mutus (wild yak) (Eukaryotes > Animals > Mammals > Artiodactyla)
Derived from the reference map by orthology, which does not show that the pathway is active here.

[Interactions and regulation (reference wiring, genes placed by orthology)]
- LAMA1/LAMA2 binds DAG1.
- DAG1 binds DAG1.
- DAG1 binds DMD and the complex of SGCD + SGCG/SGCZ + SGCB + SGCA/SGCE.
- DMD binds ACTG1/ACTB.
- 102268126 [IGH]/102283173 [IGH] activates ADRB1.
- ADRB1 activates 102266153 [GNAS]/102286123 [GNAS].
- 102266153 [GNAS]/102286123 [GNAS] activates ADCY1 group (ADCY1, ADCY2, ADCY3, ADCY4, ADCY5, ADCY6, ADCY7, ADCY8, ADCY9).
- ADCY1 group activates 3',5'-Cyclic AMP.
- 3',5'-Cyclic AMP activates PRKACB/PRKACA.
- PRKACB/PRKACA activates CACNA1C group (CACNA1C, CACNA1D, CACNA1F, CACNA1S, CACNB1, CACNB2, CACNB3, CACNB4, CACNA2D1, CACNA2D2, CACNA2D3, CACNA2D4, CACNG1, CACNG2, CACNG3, CACNG4, CACNG5, CACNG6, CACNG7, CACNG8) and RYR2 by phosphorylation.
- PRKACB/PRKACA inhibits PLN by phosphorylation.
- PLN inhibits ATP2A1/ATP2A2/ATP2A3.
- The complex of ITGA1 group (ITGA1, ITGA2, ITGA2B, ITGA3, ITGA4, ITGA5, ITGA6, ITGA7, ITGA8, ITGA9, ITGA10, ITGA11, ITGAV) + ITGB1 group (ITGB1, ITGB3, ITGB4, ITGB5, ITGB6, ITGB7, ITGB8) binds ACTG1/ACTB.
- SSPN binds the complex of SGCD + SGCG/SGCZ + SGCB + SGCA/SGCE.
- CAV3 binds NOS1.
- NOS1 binds the complex of SNTA1/SNTB1/SNTB2 + DTNA + DMD.
- TNNC1 binds TNNI3 and TNNT2.
- TNNT2 binds TNNI3 and TPM1 group (TPM1, TPM2, TPM3, TPM4, 102268598 [TPM3], 102278432 [TPM3], 102281851 [TPM3], 102278406 [TPM4]).
- TNNI3 binds ACTC1.
- ACTC1 binds TPM1 group and MYH6/MYH7.
- MYH6/MYH7 binds MYL3 and MYL2.
- MYBPC3 binds MYH6/MYH7.

[Genes]
- TNF (102277911): tumor necrosis factor isoform X1 [K03156]
- ADRB1 (102270402): beta-1 adrenergic receptor [K04141]
- PRKACB (102269124): cAMP-dependent protein kinase catalytic subunit beta isoform X1 [K04345; EC 2.7.11.11]
- PRKACA (102281757): LOW QUALITY PROTEIN: cAMP-dependent protein kinase catalytic subunit alpha [K04345; EC 2.7.11.11]
- 102266153: guanine nucleotide-binding protein G(s) subunit alpha isoforms XLas [K04632]
- 102286123: neuroendocrine secretory protein 55 [K04632]
- CACNA1C (102277590): voltage-dependent L-type calcium channel subunit alpha-1C isoform X1 [K04850]
- CACNA1D (102271623): voltage-dependent L-type calcium channel subunit alpha-1D isoform X5 [K04851]
- CACNA1F (102286805): voltage-dependent L-type calcium channel subunit alpha-1F isoform X1 [K04853]
- CACNA1S (102272241): voltage-dependent L-type calcium channel subunit alpha-1S [K04857]
- CACNA2D1 (102268507): voltage-dependent calcium channel subunit alpha-2/delta-1 isoform X3 [K04858]
- CACNA2D2 (102284671): voltage-dependent calcium channel subunit alpha-2/delta-2 isoform X1 [K04859]
- CACNA2D3 (102269496): voltage-dependent calcium channel subunit alpha-2/delta-3 [K04860]
- CACNA2D4 (102277012): voltage-dependent calcium channel subunit alpha-2/delta-4 [K04861]
- CACNB1 (102287719): voltage-dependent L-type calcium channel subunit beta-1 isoform X1 [K04862]
- CACNB2 (102284956): voltage-dependent L-type calcium channel subunit beta-2 isoform X1 [K04863]
- CACNB3 (102265606): LOW QUALITY PROTEIN: voltage-dependent L-type calcium channel subunit beta-3 [K04864]
- CACNB4 (102265990): voltage-dependent L-type calcium channel subunit beta-4 [K04865]
- CACNG1 (102278998): voltage-dependent calcium channel gamma-1 subunit isoform X1 [K04866]
- CACNG2 (102281578): voltage-dependent calcium channel gamma-2 subunit [K04867]
- CACNG3 (102273826): voltage-dependent calcium channel gamma-3 subunit [K04868]
- CACNG4 (106700998): voltage-dependent calcium channel gamma-4 subunit [K04869]
- CACNG5 (102276480): voltage-dependent calcium channel gamma-5 subunit isoform X1 [K04870]
- CACNG6 (138991725): voltage-dependent calcium channel gamma-6 subunit isoform X1 [K04871]
- CACNG7 (102265546): voltage-dependent calcium channel gamma-7 subunit [K04872]
- CACNG8 (102266971): voltage-dependent calcium channel gamma-8 subunit [K04873]
- RYR2 (102280999): ryanodine receptor 2 [K04962]
- IGF1 (102272009): insulin-like growth factor 1 isoform X3 [K05459]
- LAMA1 (102275509): LOW QUALITY PROTEIN: laminin subunit alpha-1 [K05637]
- LAMA2 (102287620): laminin subunit alpha-2 [K05637]
- ACTG1 (102285564): actin, cytoplasmic 2 [K05692]
- ACTB (102286048): LOW QUALITY PROTEIN: actin, cytoplasmic 1 [K05692]
- ITGB1 (102273972): integrin beta-1 isoform X2 [K05719]
- SLC8A1 (102264471): sodium/calcium exchanger 1 isoform X3 [K05849]
- SLC8A3 (102268185): sodium/calcium exchanger 3 isoform X1 [K05849]
- SLC8A2 (102283501): sodium/calcium exchanger 2 [K05849]
- PLN (102278484): cardiac phospholamban [K05852]
- ATP2A1 (102278227): sarcoplasmic/endoplasmic reticulum calcium ATPase 1 [K05853; EC 7.2.2.10]
- ATP2A2 (102281077): sarcoplasmic/endoplasmic reticulum calcium ATPase 2 isoform X2 [K05853; EC 7.2.2.10]
- ATP2A3 (102287572): sarcoplasmic/endoplasmic reticulum calcium ATPase 3 isoform X1 [K05853; EC 7.2.2.10]
- TNNC1 (102270875): troponin C, slow skeletal and cardiac muscles [K05865]
- DAG1 (102277285): dystroglycan 1 [K06265]
- ITGA2B (102275560): integrin alpha-IIb isoform X1 [K06476]
- ITGA1 (102281967): integrin alpha-1 [K06480]
- ITGA2 (102281399): integrin alpha-2 isoform X2 [K06481]
- ITGA3 (102266712): integrin alpha-3 [K06482]
- ITGA4 (102277811): integrin alpha-4 [K06483]
- ITGA5 (102276200): integrin alpha-5 [K06484]
- ITGA6 (102265941): integrin alpha-6 isoform X1 [K06485]
- ITGAV (102281111): integrin alpha-V isoform X1 [K06487]
- ITGB3 (102268918): integrin beta-3 [K06493]
- ITGB4 (102288240): integrin beta-4 isoform X1 [K06525]
- ITGA7 (102282217): integrin alpha-7 isoform X1 [K06583]
- ITGA8 (102273105): integrin alpha-8 [K06584]
- ITGA9 (102287216): LOW QUALITY PROTEIN: integrin alpha-9 [K06585]
- ITGA10 (102287332): integrin alpha-10 isoform X1 [K06586]
- ITGA11 (102285426): integrin alpha-11 [K06587]
- ITGB5 (102270944): integrin beta-5 [K06588]
- ITGB6 (102285344): integrin beta-6 isoform X1 [K06589]
- ITGB7 (102285452): integrin beta-7 isoform X1 [K06590]
- ITGB8 (102283263): integrin beta-8 [K06591]
- 102268126: tyrosine-protein phosphatase non-receptor type substrate 1 [K06856]
- 102283173: Ig heavy chain V region PJ14 [K06856]
- DES (102283076): desmin [K07610]
- ADCY1 (102267116): adenylate cyclase type 1 [K08041; EC 4.6.1.1]
- ADCY2 (102274117): adenylate cyclase type 2 [K08042; EC 4.6.1.1]
- ADCY3 (102282732): adenylate cyclase type 3 [K08043; EC 4.6.1.1]
- ADCY4 (102286168): LOW QUALITY PROTEIN: adenylate cyclase type 4 [K08044; EC 4.6.1.1]
- ADCY5 (102276460): adenylate cyclase type 5 [K08045; EC 4.6.1.1]
- ADCY6 (102265325): adenylate cyclase type 6 isoform X1 [K08046; EC 4.6.1.1]
- ADCY7 (102266966): adenylate cyclase type 7 isoform X1 [K08047; EC 4.6.1.1]
- ADCY8 (102272964): adenylate cyclase type 8 isoform X1 [K08048; EC 4.6.1.1]
- ADCY9 (102285642): adenylate cyclase type 9 isoform X1 [K08049; EC 4.6.1.1]
- 102268598: tropomyosin alpha-3 chain [K09290]
- 102278432: tropomyosin alpha-3 chain-like [K09290]
- 102281851: tropomyosin alpha-3 chain-like isoform X1 [K09290]
- TPM3 (102283564): tropomyosin 3 [K09290]
- AGT (102274045): angiotensinogen [K09821]
- MYL2 (102275987): myosin light chain 2 [K10351]
- DMD (102287253): dystrophin [K10366]
- TPM1 (102270744): tropomyosin 1 (alpha) [K10373]
- TPM2 (102275340): tropomyosin 2 (beta) [K10374]
- 102278406: tropomyosin alpha-4 chain-like [K10375]
- TPM4 (102288210): tropomyosin 4 [K10375]
- TNNI3 (102271644): troponin I3, cardiac type [K12044]
- TNNT2 (102278855): troponin T2, cardiac type [K12045]
- ACTC1 (102266730): actin, alpha, cardiac muscle 1 [K12314]
- SGCD (102266546): delta-sarcoglycan [K12563]
- SGCG (102273961): gamma-sarcoglycan [K12564]
- SGCA (102265672): alpha-sarcoglycan [K12565]
- SGCB (102284729): beta-sarcoglycan [K12566]
- TTN (102270908): titin [K12567; EC 2.7.11.1]
- MYBPC3 (102280788): myosin-binding protein C, cardiac-type [K12568]
- EMD (102282390): emerin [K12569]
- LMNA (102280217): LOW QUALITY PROTEIN: lamin [K12641]
- MYL3 (102264943): myosin light chain 3 [K12749]
- CAV3 (102272328): caveolin 3 [K12959]
- NOS1 (102280537): nitric oxide synthase 1 isoform X2 [K13240; EC 1.14.13.39]
- TGFB1 (102283357): transforming growth factor beta-1 proprotein isoform X2 [K13375]
- TGFB2 (102283491): transforming growth factor beta-2 proprotein isoform X1 [K13376]
- TGFB3 (102265567): transforming growth factor beta-3 proprotein [K13377]
- MYH6 (102272267): myosin-6 [K17751]
- MYH7 (102273976): myosin heavy chain 7 [K17751]
- SSPN (102268730): sarcospan [K22194]
- SNTA1 (102274295): alpha-syntrophin [K24063]
- SNTB1 (102280607): beta-syntrophin [K24064]
- SNTB2 (102280779): beta-syntrophin [K24064]
- DTNA (102276884): dystrobrevin alpha [K26998]
- SGCE (102267480): epsilon-sarcoglycan [K27061]
- SGCZ (102276899): zeta-sarcoglycan [K27062]

This pathway is Dilated cardiomyopathy - Bos mutus (wild yak).
KEGG pathway bom05414
Class: Human Diseases > Cardiovascular disease
